# Redox homeostasis > ascorbate-based redox regulation > ascorbate metabolism > L-galactose biosynthesis pathway > L-galactose dehydrogenase (GalDH)

Organism: Zea mays
Source: MapMan bin assignment (MapMan store resource 537)

Genes assigned to this bin (1):
- LOC732776 (uncharacterized LOC732776)

Identifier: 10.5.8.1.7
Parent bin: Redox homeostasis > ascorbate-based redox regulation > ascorbate metabolism > L-galactose biosynthesis pathway
